Pathway: Xylene degradation - Hoyosella subflava
KEGG pathway asd00622
Organism: Hoyosella subflava (Prokaryotes > Bacteria > Actinomycetota > Hoyosella)
Genes are placed on KEGG's reference pathway by orthology. The organism may not use every step.
Class: Metabolism > Xenobiotics biodegradation and metabolism

Reactions:
- 4-Methylbenzyl alcohol => p-Tolualdehyde. 4-Methylbenzyl alcohol + NAD+ <=> p-Tolualdehyde + NADH + H+ (R05282, EC 1.1.1.90). Catalysed by aryl-alcohol dehydrogenase: adhB (AS9A_4422).
- 2-Methylbenzyl alcohol => 2-Methylbenzaldehyde. 2-Methylbenzyl alcohol + NAD+ <=> 2-Methylbenzaldehyde + NADH + H+ (R05348, EC 1.1.1.90). Catalysed by aryl-alcohol dehydrogenase: adhB.
- 3-Methylbenzyl alcohol => 3-Methylbenzaldehyde. 3-Methylbenzyl alcohol + NAD+ <=> 3-Methylbenzaldehyde + NADH + H+ (R05347, EC 1.1.1.90). Catalysed by aryl-alcohol dehydrogenase: adhB.
- 2-Hydroxy-2,4-pentadienoate => 4-Hydroxy-2-oxopentanoate. 2-Hydroxy-2,4-pentadienoate + H2O <=> 4-Hydroxy-2-oxopentanoate (R02601, EC 4.2.1.80). Catalysed by 2-keto-4-pentenoate hydratase: AS9A_0170, AS9A_1022.
- 4-Hydroxy-2-oxopentanoate => Pyruvate + Acetaldehyde. Acetaldehyde + Pyruvate <=> 4-Hydroxy-2-oxopentanoate (R00750, EC 4.1.3.39). Catalysed by 4-hydroxy 2-oxovalerate aldolase: AS9A_0172, AS9A_1020.
- Acetaldehyde <=> Acetyl-CoA. Acetaldehyde + CoA + NAD+ <=> Acetyl-CoA + NADH + H+ (R00228, EC 1.2.1.10). Catalysed by acetaldehyde dehydrogenase: AS9A_0171, AS9A_1019.
- 2-Hydroxy-5-methyl-cis,cis-muconate <=> 2-Oxo-5-methyl-cis-muconate (R05389, EC 5.3.2.6). Catalysed by 4-oxalocrotonate tautomerase: AS9A_1449.

Compounds on the reference map, across all species:
Pyruvate; Acetyl-CoA; Acetaldehyde; Propanoyl-CoA; Propanal; 2-Hydroxy-2,4-pentadienoate; Toluate; 2,3-Dihydroxytoluene; 4-Hydroxy-2-oxopentanoate; 2-Hydroxy-6-keto-2,4-heptadienoate; p-Cymene; p-Cumic alcohol; 4-Isopropylbenzaldehyde; p-Cumate; cis-2,3-Dihydroxy-2,3-dihydro-p-cumate; 2,3-Dihydroxy-p-cumate; 2-Hydroxy-3-carboxy-6-oxo-7-methylocta-2,4-dienoate; 2-Hydroxy-6-oxo-7-methylocta-2,4-dienoate; 1,6-Dihydroxy-5-methylcyclohexa-2,4-dienecarboxylate; cis-1,2-Dihydroxy-4-methylcyclohexa-3,5-diene-1-carboxylate; 4-Methylcatechol; 1,2-Dihydroxy-6-methylcyclohexa-3,5-dienecarboxylate; p-Xylene; 4-Methylbenzyl alcohol; p-Tolualdehyde; 2-Hydroxy-5-methyl-cis,cis-muconic semialdehyde; 4-Hydroxy-2-oxohexanoic acid; m-Xylene; 3-Methylbenzaldehyde; m-Methylbenzoate; o-Xylene; 2-Methylbenzyl alcohol; 2-Methylbenzaldehyde; o-Toluate; 3-Methylbenzyl alcohol; 2-Hydroxy-5-methyl-cis,cis-muconate; 2-Oxo-5-methyl-cis-muconate; 2-Hydroxy-cis-hex-2,4-dienoate

Related pathways:
- Glycolysis / Gluconeogenesis; Citrate cycle (TCA cycle); Toluene degradation; Propanoate metabolism
